Organism: Oropetium thomaeum
Source: MapMan bin assignment (PLAZA 5.0)

Hydroxymethylpyrimidine diphosphate (3):
Ot_Chr2_g10756, Ot_Chr4_g08202, Ot_Chr9_g26911

Thiazole (2):
Ot_Chr3_gn33809, Ot_Chr10_g24122

Diphosphokinase (2):
Ot_Chr3_g09865, Ot_Chr3_g22348

MapMan bin: Coenzyme metabolism > thiamine pyrophosphate biosynthesis
Identifier: 7.2
Parent bin: Coenzyme metabolism
Child terms with annotated genes: Coenzyme metabolism > thiamine pyrophosphate biosynthesis > hydroxymethylpyrimidine diphosphate biosynthesis (3); Coenzyme metabolism > thiamine pyrophosphate biosynthesis > thiazole biosynthesis (2); Coenzyme metabolism > thiamine pyrophosphate biosynthesis > thiamine diphosphokinase (2)
